A KEGG organism pathway
Organism: Empedobacter haloabium (Prokaryotes > Bacteria > Betaproteobacteria > unclassified Telluria group)
Projected from a reference pathway through KEGG orthologs, so not all of it need apply to this organism.

[Reactions]
- Malonyl-CoA + Acyl-carrier protein => Malonyl-[acyl-carrier protein]. Malonyl-CoA + Acyl-carrier protein <=> CoA + Malonyl-[acyl-carrier protein] (R01626, EC 2.3.1.39). Catalysed by [acyl-carrier-protein] S-malonyltransferase: fabD (E7V67_017255).
- Apo-[acyl-carrier protein] => Acyl-carrier protein. CoA + Apo-[acyl-carrier protein] <=> Adenosine 3',5'-bisphosphate + Acyl-carrier protein (R01625, EC 2.7.8.7). Catalysed by holo-[acyl-carrier protein] synthase: acpS (E7V67_017175).

[Other genes on the map]
- E7V67_004290: acyl carrier protein [K02078]
- acpP (E7V67_017245): acyl carrier protein [K02078]
- E7V67_028060: acyl carrier protein [K02078]

[Compounds on the reference map, across all species]
Acetyl-CoA; D-Glucose; Malonyl-CoA; Acyl-carrier protein; alpha,alpha-Trehalose; Malonyl-[acyl-carrier protein]; Long-chain acyl-CoA; Apo-[acyl-carrier protein]; Long-chain acyl-[acyl-carrier protein]; Very-long-chain acyl-CoA; Glucose monomycolate; Very-long-chain alpha-carboxyacyl-CoA; Long-chain 3-oxoacyl-[acyl-carrier protein]; Long-chain (3R)-3-hydroxyacyl-[acyl-carrier protein]; Long-chain trans-2-enoyl-[acyl-carrier protein]; Very-long-chain acyl-[acyl-carrier protein]; Very-long-chain 3-oxoacyl-[acyl-carrier protein]; Very-long-chain (3R)-3-hydroxyacyl-[acyl-carrier protein]; Very-long-chain trans-2-enoyl-[acyl-carrier protein]; Ultra-long-chain mono-unsaturated acyl-[acyl-carrier protein]; Ultra-long-chain mono-unsaturated 3-oxo-fatty acyl-[acyl-carrier protein]; Ultra-long-chain mono-unsaturated (3R)-3-hydroxyacyl-[acyl-carrier protein]; Ultra-long-chain mono-unsaturated trans-2-enoyl-[acyl-carrier protein]; Ultra-long-chain di-unsaturated acyl-[acyl-carrier protein]; Ultra-long-chain di-unsaturated 3-oxo-fatty acyl-[acyl-carrier protein]; Ultra-long-chain di-unsaturated (3R)-3-hydroxyacyl-[acyl-carrier protein]; Ultra-long-chain di-unsaturated trans-2-enoyl-[acyl-carrier protein]; Meromycolic acid; Meromycoloyl-[acp Pks13]; Trehalose mycolic-beta-ketoester; Trehalose monomycolate; Trehalose dimycolate; Mycolic acid; mAGP

Name of this pathway: Mycolic acid biosynthesis - Empedobacter haloabium
KEGG pathway ehb00074
Class: Metabolism > Lipid metabolism

Mycolic acids are alpha-alkyl, beta-hydroxy long-chain fatty acids, which are essential components of the cell walls of mycobacteria and related bacteria such as Nocardia and Rhodococcus. The structures of mycolic acids are composed of a meromycolic chain and an alpha-branch. Functional groups and carbon chain lengths vary depending on the genus, species and strain levels of bacteria. Corynebacteria also synthesize mycolic acids, called corynomycolic acids, which are shorter and less modified than mycobacterial mycolic acids. In mycobacteria, the biosynthetic pathway starts with de novo synthesis and elongation of fatty acids by FAS I and FAS II, respectively. FAS II products undergo further elongation, desaturation and modification to produce meromycolic acids, while carboxylation of very-long-chain acyl-CoA further elongated by FAS I yields carboxyacyl-CoA (alpha-branch). Mycolic beta-ketoester formed by condensation of the activated meromycolic chain and the carboxylated acyl chain, upon reduction, leads to the mature mycolate, TMM (trehalose monomycolate). Mycolyltransferase (Ag85) then catalyzes the transfer of a mycolate from TMM to the cell wall arabinogalactan and to other TMMs to form mAGP and TDM (trehalose dimycolate), respectively.

[Related pathways]
- Fatty acid biosynthesis; Starch and sucrose metabolism
